A KEGG organism pathway
Organism: Corynebacterium auriscanis (Prokaryotes > Bacteria > Actinomycetota > Corynebacterium)
Derived from the reference map by orthology, which does not show that the pathway is active here.
Only part of this genome's gene assignments is listed here.

Genes:
- xthA (CAURIC_01795): exodeoxyribonuclease III [K01142; EC 3.1.11.2]
- exoA (CAURIC_09195): exodeoxyribonuclease III [K01142; EC 3.1.11.2]
- tag (CAURIC_00730): DNA-3-methyladenine glycosylase I [K01246; EC 3.2.2.20]
- ligA (CAURIC_07130): DNA ligase (NAD+) [K01972; EC 6.5.1.2]
- polA (CAURIC_04575): DNA polymerase I [K02335; EC 2.7.7.7]
- mutY (CAURIC_02045): A/G-specific adenine glycosylase [K03575; EC 3.2.2.31]
- ung (CAURIC_06620): uracil-DNA glycosylase [K03648; EC 3.2.2.27]
- CAURIC_01335: 3-methyladenine DNA glycosylase [K03652; EC 3.2.2.21]
- nei2 (CAURIC_02710): endonuclease VIII [K05522; EC 3.2.2.-, 4.2.99.18]
- nei1 (CAURIC_02275): formamidopyrimidine-DNA glycosylase [K10563; EC 3.2.2.23, 4.2.99.18]
- fpg1 (CAURIC_06575): formamidopyrimidine-DNA glycosylase [K10563; EC 3.2.2.23, 4.2.99.18]
- pdg (CAURIC_10570): endonuclease III [K10773; EC 3.2.2.-, 4.2.99.18]

This pathway is Base excision repair - Corynebacterium auriscanis.
KEGG pathway caus03410
Class: Genetic Information Processing > Replication and repair

Base excision repair (BER) is the predominant DNA damage repair pathway for the processing of small base lesions, derived from oxidation and alkylation damages. BER is normally defined as DNA repair initiated by lesion-specific DNA glycosylases and completed by either of the two sub-pathways: short-patch BER where only one nucleotide is replaced and long-patch BER where 2-13 nucleotides are replaced. Each sub-pathway of BER relies on the formation of protein complexes that assemble at the site of the DNA lesion and facilitate repair in a coordinated fashion. This process of complex formation appears to provide an increase in specificity and efficiency to the BER pathway, thereby facilitating the maintenance of genome integrity by preventing the accumulation of highly toxic repair intermediates.
